Folate biosynthesis in Limnospira indica PCC 8005

Genome GCF_000973065.1 (Cyanobacteriota); 5 of 9 orthologous groups present.

- FolE, GTP cyclohydrolase I (COG0302; EC 3.5.4.16): XZ46_RS11900 (WP_006625752.1, 239 aa), XZ46_RS18155 (WP_006624427.1, 215 aa)
- FolB, Dihydroneopterin aldolase (COG1539; EC 4.1.2.25): XZ46_RS05770 (WP_008049009.1, 117 aa)
- FolK, 7,8-dihydro-6-hydroxymethylpterin-pyrophosphokinase (COG0801; EC 2.7.6.3): XZ46_RS20280 (WP_006624005.1, 163 aa)
- FolP, Dihydropteroate synthase (COG0294; EC 2.5.1.15): XZ46_RS15525 (WP_008048776.1, 281 aa), XZ46_RS18940 (WP_008052689.1, 134 aa)
- FolC, Folylpolyglutamate synthase/Dihydrofolate synthase (COG0285; EC 6.3.2.12;EC 6.3.2.17): XZ46_RS14900 (WP_006668780.1, 428 aa)
Not found in this genome: FolE2 (COG1469), NIF3 (COG0327), PhoA (COG1785), FolA (COG0262)
